UMP biosynthesis via salvage pathway in Frigoriglobus tundricola

Class: Pyrimidine metabolism. Proteins placed by automatic annotation (unreviewed entries).

Sub-pathway: UMP from uracil
Step 1 of 1: uracil phosphoribosyltransferase (EC 2.4.2.9). Genes: upp (FTUN_2862, A0A6M5YMX9)
  UMP + diphosphate = 5-phospho-alpha-D-ribose 1-diphosphate + uracil [RHEA:13017]
